MapMan bin: Protein biosynthesis > translation initiation > Pre-Initiation Complex (PIC) module > eIF2 Met-tRNA binding factor activity > eIF2 Met-tRNA binding factor complex
Species: Chara braunii
Database: MapMan bin assignment (PLAZA 5.0)
Identifier: 17.4.1.2.1
Parent bin: Protein biosynthesis > translation initiation > Pre-Initiation Complex (PIC) module > eIF2 Met-tRNA binding factor activity
Child terms with annotated genes: Protein biosynthesis > translation initiation > Pre-Initiation Complex (PIC) module > eIF2 Met-tRNA binding factor activity > eIF2 Met-tRNA binding factor complex > component eIF2-alpha (1); Protein biosynthesis > translation initiation > Pre-Initiation Complex (PIC) module > eIF2 Met-tRNA binding factor activity > eIF2 Met-tRNA binding factor complex > component eIF2-beta (2); Protein biosynthesis > translation initiation > Pre-Initiation Complex (PIC) module > eIF2 Met-tRNA binding factor activity > eIF2 Met-tRNA binding factor complex > component eIF2-gamma (2)

Protein biosynthesis > translation initiation > Pre-Initiation Complex (PIC) module > eIF2 Met-tRNA binding factor activity > eIF2 Met-tRNA binding factor complex > component eIF2-alpha (1):
CBR_g4284

Protein biosynthesis > translation initiation > Pre-Initiation Complex (PIC) module > eIF2 Met-tRNA binding factor activity > eIF2 Met-tRNA binding factor complex > component eIF2-beta (2):
CBR_g16943, CBR_g38393

Protein biosynthesis > translation initiation > Pre-Initiation Complex (PIC) module > eIF2 Met-tRNA binding factor activity > eIF2 Met-tRNA binding factor complex > component eIF2-gamma (2):
CBR_g38890, CBR_g3642
